MapMan bin: Cellular respiration > oxidative phosphorylation > NADH dehydrogenase complex > non-core modules > beta subcomplex > component NDUFB7
Species: Lotus japonicus
Database: MapMan bin assignment (PLAZA 5.0)
Identifier: 2.4.1.4.2.5
Parent bin: Cellular respiration > oxidative phosphorylation > NADH dehydrogenase complex > non-core modules > beta subcomplex

Genes assigned to this bin (1):
- Lj5g0000051
